Organism: Halovibrio variabilis. Proteins placed by automatic annotation (unreviewed entries).

Sub-pathway: D-glycero-alpha-D-manno-heptose 7-phosphate and D-glycero-beta-D-manno-heptose 7-phosphate from sedoheptulose 7-phosphate
Step 1 of 1: D-sedoheptulose-7-phosphate isomerase (EC 5.3.1.28). Genes: gmhA (HVA01_11960, A0A511ULT9)
  2 D-sedoheptulose 7-phosphate = D-glycero-alpha-D-manno-heptose 7-phosphate + D-glycero-beta-D-manno-heptose 7-phosphate [RHEA:27489]

Pathway: D-glycero-D-manno-heptose 7-phosphate biosynthesis (carbohydrate biosynthesis) in Halovibrio variabilis.
